A KEGG organism pathway
Organism: Mycoavidus sp. B2-EB (Prokaryotes > Bacteria > Betaproteobacteria > Mycoavidus)
The steps and any description are KEGG's general ones. This genome's genes are matched to them by orthology.

Reaction sequence 1
(1) Acetyl-CoA + Oxaloacetate <=> Citrate. Citrate + CoA <=> Acetyl-CoA + H2O + Oxaloacetate (R00351, EC 2.3.3.1). Catalysed by citrate synthase: gltA (MPB2EB_1263).
(2) Citrate <=> Isocitrate. Citrate <=> cis-Aconitate + H2O (R01325, EC 4.2.1.3). Catalysed by aconitate hydratase: citB (MPB2EB_1273). Then: Isocitrate <=> cis-Aconitate + H2O (R01900, EC 4.2.1.3). Catalysed by aconitate hydratase: citB. Alternatively: Citrate <=> Isocitrate (R01324, EC 4.2.1.3). Catalysed by aconitate hydratase: citB.
(3) Isocitrate => 2-Oxoglutarate. Isocitrate + NADP+ <=> Oxalosuccinate + NADPH + H+ (R01899, EC 1.1.1.42). Catalysed by isocitrate dehydrogenase: icd (MPB2EB_1523). Then: Oxalosuccinate <=> 2-Oxoglutarate + CO2 (R00268, EC 1.1.1.42). Catalysed by isocitrate dehydrogenase: icd. Alternatively: Isocitrate + NADP+ <=> 2-Oxoglutarate + CO2 + NADPH + H+ (R00267, EC 1.1.1.42). Catalysed by isocitrate dehydrogenase: icd.
(4) 2-Oxoglutarate + Enzyme N6-(lipoyl)lysine => [Dihydrolipoyllysine-residue succinyltransferase] S-succinyldihydrolipoyllysine. 2-Oxoglutarate + Thiamin diphosphate <=> 3-Carboxy-1-hydroxypropyl-ThPP + CO2 (R00621, EC 1.2.4.2). Catalysed by 2-oxoglutarate dehydrogenase E1 component: sucA (MPB2EB_0868). Then: 3-Carboxy-1-hydroxypropyl-ThPP + Enzyme N6-(lipoyl)lysine <=> [Dihydrolipoyllysine-residue succinyltransferase] S-succinyldihydrolipoyllysine + Thiamin diphosphate (R03316, EC 1.2.4.2). Catalysed by 2-oxoglutarate dehydrogenase E1 component: sucA. Alternatively: 2-Oxoglutarate + Enzyme N6-(lipoyl)lysine <=> [Dihydrolipoyllysine-residue succinyltransferase] S-succinyldihydrolipoyllysine + CO2 (R01700, EC 1.2.4.2). Catalysed by 2-oxoglutarate dehydrogenase E1 component: sucA.
(5) [Dihydrolipoyllysine-residue succinyltransferase] S-succinyldihydrolipoyllysine <=> Succinyl-CoA + Enzyme N6-(dihydrolipoyl)lysine. Succinyl-CoA + Enzyme N6-(dihydrolipoyl)lysine <=> CoA + [Dihydrolipoyllysine-residue succinyltransferase] S-succinyldihydrolipoyllysine (R02570, EC 2.3.1.61). Catalysed by 2-oxoglutarate dehydrogenase E2 component (dihydrolipoamide succinyltransferase): sucB (MPB2EB_0869).
(6) Enzyme N6-(dihydrolipoyl)lysine <=> Enzyme N6-(lipoyl)lysine. Enzyme N6-(dihydrolipoyl)lysine + NAD+ <=> Enzyme N6-(lipoyl)lysine + NADH + H+ (R07618, EC 1.8.1.4). Catalysed by dihydrolipoyl dehydrogenase: MPB2EB_0754, odhL (MPB2EB_0870).
(7) Succinyl-CoA <=> Succinate. ATP + Succinate + CoA <=> ADP + Orthophosphate + Succinyl-CoA (R00405, EC 6.2.1.5). Catalysed by succinyl-CoA synthetase alpha subunit: sucD (MPB2EB_1363); succinyl-CoA synthetase beta subunit: sucC (MPB2EB_1364).
(8) Succinate <=> Fumarate. Quinone + Succinate <=> Hydroquinone + Fumarate (R02164, EC 1.3.5.1). Catalysed by succinate dehydrogenase flavoprotein subunit: sdhA (MPB2EB_1266); succinate dehydrogenase iron-sulfur subunit: sdhB (MPB2EB_1265); succinate dehydrogenase cytochrome b subunit: MPB2EB_1268; succinate dehydrogenase membrane anchor subunit: MPB2EB_1267.
(9) Fumarate <=> (S)-Malate. (S)-Malate <=> Fumarate + H2O (R01082, EC 4.2.1.2). Catalysed by fumarate hydratase, class II: fumC (MPB2EB_0023).
(10) (S)-Malate <=> Oxaloacetate. (S)-Malate + NAD+ <=> Oxaloacetate + NADH + H+ (R00342, EC 1.1.1.37). Catalysed by malate dehydrogenase: mdh (MPB2EB_1271).

Reaction sequence 2
(1) Pyruvate + Thiamin diphosphate => 2-(alpha-Hydroxyethyl)thiamine diphosphate. Pyruvate + Thiamin diphosphate <=> 2-(alpha-Hydroxyethyl)thiamine diphosphate + CO2 (R00014, EC 1.2.4.1). Catalysed by pyruvate dehydrogenase E1 component: pdhA (MPB2EB_0752).
(2) 2-(alpha-Hydroxyethyl)thiamine diphosphate + Enzyme N6-(lipoyl)lysine <=> [Dihydrolipoyllysine-residue acetyltransferase] S-acetyldihydrolipoyllysine + Thiamin diphosphate (R03270, EC 1.2.4.1). Catalysed by pyruvate dehydrogenase E1 component: pdhA.
(3) [Dihydrolipoyllysine-residue acetyltransferase] S-acetyldihydrolipoyllysine <=> Acetyl-CoA + Enzyme N6-(dihydrolipoyl)lysine. Acetyl-CoA + Enzyme N6-(dihydrolipoyl)lysine <=> CoA + [Dihydrolipoyllysine-residue acetyltransferase] S-acetyldihydrolipoyllysine (R02569, EC 2.3.1.12). Catalysed by pyruvate dehydrogenase E2 component (dihydrolipoyllysine-residue acetyltransferase): pdhB (MPB2EB_0753).
- Alternative to steps 1-3: Pyruvate => Acetyl-CoA. Pyruvate + CoA + NAD+ <=> Acetyl-CoA + CO2 + NADH + H+ (R00209, EC 1.2.1.104). Catalysed by pyruvate dehydrogenase E1 component: pdhA; dihydrolipoyl dehydrogenase: MPB2EB_0754, odhL; pyruvate dehydrogenase E2 component (dihydrolipoyllysine-residue acetyltransferase): pdhB.
(4) Enzyme N6-(dihydrolipoyl)lysine <=> Enzyme N6-(lipoyl)lysine. Reaction R07618 (MPB2EB_0754, odhL), as in step 6 of reaction sequence 1.

Compounds on the reference map, across all species
Pyruvate; Acetyl-CoA; 2-Oxoglutarate; Oxaloacetate; Succinate; Thiamin diphosphate; Phosphoenolpyruvate; Succinyl-CoA; Fumarate; (S)-Malate; Citrate; Isocitrate; cis-Aconitate; 2-(alpha-Hydroxyethyl)thiamine diphosphate; Oxalosuccinate; 3-Carboxy-1-hydroxypropyl-ThPP; Enzyme N6-(lipoyl)lysine; Enzyme N6-(dihydrolipoyl)lysine; [Dihydrolipoyllysine-residue succinyltransferase] S-succinyldihydrolipoyllysine; [Dihydrolipoyllysine-residue acetyltransferase] S-acetyldihydrolipoyllysine

The pathway described above: Citrate cycle (TCA cycle) - Mycoavidus sp. B2-EB
KEGG pathway myco00020
Class: Metabolism > Carbohydrate metabolism

The citrate cycle (TCA cycle, Krebs cycle) is an important aerobic pathway for the final steps of the oxidation of carbohydrates and fatty acids. The cycle starts with acetyl-CoA, the activated form of acetate, derived from glycolysis and pyruvate oxidation for carbohydrates and from beta oxidation of fatty acids. The two-carbon acetyl group in acetyl-CoA is transferred to the four-carbon compound of oxaloacetate to form the six-carbon compound of citrate. In a series of reactions two carbons in citrate are oxidized to CO2 and the reaction pathway supplies NADH for use in the oxidative phosphorylation and other metabolic processes. The pathway also supplies important precursor metabolites including 2-oxoglutarate. At the end of the cycle the remaining four-carbon part is transformed back to oxaloacetate. According to the genome sequence data, many organisms seem to lack genes for the full cycle, but contain genes for specific segments.

Modules complete in this genome
- Citrate cycle, first carbon oxidation, oxaloacetate => 2-oxoglutarate (M00010)
- Citrate cycle, second carbon oxidation, 2-oxoglutarate => oxaloacetate (M00011)
- Citrate cycle (TCA cycle, Krebs cycle) (M00009)
- Pyruvate oxidation, pyruvate => acetyl-CoA (M00307)

Related pathways
- Glycolysis / Gluconeogenesis; Fatty acid biosynthesis; Fatty acid degradation; Oxidative phosphorylation; Arginine biosynthesis; Alanine, aspartate and glutamate metabolism; Valine, leucine and isoleucine degradation; Tyrosine metabolism; D-Amino acid metabolism; Glyoxylate and dicarboxylate metabolism
